Organism: Anthoceros agrestis
Source: MapMan bin assignment (PLAZA 5.0)

Genes assigned to this bin (2):
- AagrBONN_evm.TU.Sc2ySwM_228.2163
- AagrBONN_evm.TU.Sc2ySwM_344.705

MapMan bin: Protein translocation > nucleus > nucleocytoplasmic transport > Ran-activating protein (Ran-GAP)
Identifier: 23.5.1.4
Parent bin: Protein translocation > nucleus > nucleocytoplasmic transport
